Pathway: Naphthalene degradation - Vibrio campbellii ATCC BAA-1116
KEGG pathway vha00626
Organism: Vibrio campbellii ATCC BAA-1116 (Prokaryotes > Bacteria > other Gammaproteobacteria > Vibrio)
Genes are placed on KEGG's reference pathway by orthology. The organism may not use every step.
Class: Metabolism > Xenobiotics biodegradation and metabolism

Reactions:
* 1-Hydroxymethylnaphthalene => 1-Naphthaldehyde. 1-Hydroxymethylnaphthalene + NAD+ <=> 1-Naphthaldehyde + NADH + H+ (R06917, EC 1.1.1.1). Catalysed by S-(hydroxymethyl)glutathione dehydrogenase / alcohol dehydrogenase: VIBHAR_06925; acetaldehyde dehydrogenase / alcohol dehydrogenase: VIBHAR_03018; alcohol dehydrogenase: VIBHAR_05412.
* (2-Naphthyl)methanol => 2-Naphthaldehyde. (2-Naphthyl)methanol + NAD+ <=> 2-Naphthaldehyde + NADH + H+ (R06927, EC 1.1.1.1). Catalysed by S-(hydroxymethyl)glutathione dehydrogenase / alcohol dehydrogenase: VIBHAR_06925; acetaldehyde dehydrogenase / alcohol dehydrogenase: VIBHAR_03018; alcohol dehydrogenase: VIBHAR_05412.
